Membrane Lipid Metabolism in Brochothrix campestris FSL F6 1037
Subsystem of EMBL GEMs Brochothrix campestris FSL F6 1037, a genome-scale metabolic model of Brochothrix campestris FSL F6 1037. It holds 3 reactions and 6 genes.
The model file names no subsystems; reactions are grouped by the subsystem or pathway that their identifiers have in BiGG, VMH, KEGG or MetaCyc, so a group may be only a fragment of its pathway.

1. Acetyl-CoA C-acetyltransferase (ACACT1r), EC 2.3.1.9
   2 Acetyl-CoA <-> Acetoacetyl-CoA + CoA  (cytosol)
   Genes: WP_035313913.1

2. Acetyl-CoA C-acyltransferase (butanoyl-CoA) (r) (ACACT2r), EC 2.3.1.9
   Acetyl-CoA + Butanoyl-CoA <-> 3-Oxohexanoyl-CoA + CoA  (cytosol)
   Genes: WP_035313913.1

3. Acetyl-CoA carboxylase (ACCOAC), EC 6.4.1.2
   Acetyl-CoA + ATP + Bicarbonate -> ADP + H+ + Malonyl-CoA + Phosphate  (cytosol)
   Genes: WP_035313925.1 and WP_035313928.1 and WP_035314125.1 and WP_035315018.1 and WP_051456894.1